G-protein mediated events

Organism: Drosophila melanogaster
Source: Reactome R-DME-112040

Inferred computationally, by protein orthology, from the curated human pathway; names of forms and residue numbers follow that pathway's proteins.

PMID: 9422713, 9218123

Part of: Opioid Signalling
Contains the pathways:
- Adenylate cyclase activating pathway
- Adenylate cyclase inhibitory pathway
- PLC beta mediated events

Members (sub-pathways included) (36): ACXA, ACXB, ACXC, ACXD, ACXE, Ac13E, Ac3, Ac76E, Ac78C, CG12069, CG17528, CG31960, CG32301, CG32305, CG43373, Galphai, Galphaq, Galphas, Gprk1, Pde1c, Pka-C1, Pka-C2, Pka-R1, Pka-R2, Pkc53E, Pkcdelta, Plc21C, TpnC25D, TpnC4, TpnC41C, TpnC47D, TpnC73F, azot, inaC, norpA, rut